Organism: Virgibacillus phasianinus. Proteins placed by automatic annotation (unreviewed entries).

Member: beta-ketoacyl-[acyl-carrier-protein] synthase III (EC 2.3.1.180); branched-chain beta-ketoacyl-[acyl-carrier-protein] synthase (EC 2.3.1.300). Genes: fabH (CFK37_00590, A0A220TYD0)
  malonyl-[ACP] + acetyl-CoA + H(+) = 3-oxobutanoyl-[ACP] + CO2 + CoA [RHEA:12080]
  2-methylpropanoyl-CoA + malonyl-[ACP] + H(+) = 4-methyl-3-oxopentanoyl-[ACP] + CO2 + CoA [RHEA:42268]
  butanoyl-CoA + malonyl-[ACP] + H(+) = 3-oxohexanoyl-[ACP] + CO2 + CoA [RHEA:42248]
  hexanoyl-CoA + malonyl-[ACP] + H(+) = 3-oxooctanoyl-[ACP] + CO2 + CoA [RHEA:42256]
  3-methylbutanoyl-CoA + malonyl-[ACP] + H(+) = 5-methyl-3-oxohexanoyl-[ACP] + CO2 + CoA [RHEA:42272]
  propanoyl-CoA + malonyl-[ACP] + H(+) = 3-oxopentanoyl-[ACP] + CO2 + CoA [RHEA:42244]
  (2S)-2-methylbutanoyl-CoA + malonyl-[ACP] + H(+) = (4S)-4-methyl-3-oxohexanoyl-[ACP] + CO2 + CoA [RHEA:42276]
  heptanoyl-CoA + malonyl-[ACP] + H(+) = 3-oxononanoyl-[ACP] + CO2 + CoA [RHEA:42260]
  pentanoyl-CoA + malonyl-[ACP] + H(+) = 3-oxoheptanoyl-[ACP] + CO2 + CoA [RHEA:42252]
Member: 3-oxoacyl-[acyl-carrier-protein] reductase (EC 1.1.1.100). Genes: CFK37_15840 (A0A220U6Q4)
  a (3R)-hydroxyacyl-[ACP] + NADP(+) = a 3-oxoacyl-[ACP] + NADPH + H(+) [RHEA:17397]
Member: beta-ketoacyl-[acyl-carrier-protein] synthase I (EC 2.3.1.41); beta-ketoacyl-[acyl-carrier-protein] synthase II (EC 2.3.1.179). Genes: fabF (CFK37_00585, A0A220TYL8), fabF (CFK37_08210, A0A220U203), CFK37_16750 (A0A220U6D9)
  a fatty acyl-[ACP] + malonyl-[ACP] + H(+) = a 3-oxoacyl-[ACP] + holo-[ACP] + CO2 [RHEA:22836]
  (9Z)-hexadecenoyl-[ACP] + malonyl-[ACP] + H(+) = 3-oxo-(11Z)-octadecenoyl-[ACP] + holo-[ACP] + CO2 [RHEA:55040]
Other members. Genes: accB (CFK37_14295, A0A220U5B8), acpP (CFK37_15835, A0A220U601)

Pathway: fatty acid biosynthesis (lipid metabolism) in Virgibacillus phasianinus.
